EMBL GEMs Sphaerobacter thermophilus DSM 20745: Valine, leucine, and isoleucine metabolism
Organism: Sphaerobacter thermophilus DSM 20745
19 reactions and 20 genes.
The model file names no subsystems; reactions are grouped by the subsystem or pathway that their identifiers have in BiGG, VMH, KEGG or MetaCyc, so a group may be only a fragment of its pathway.

1. 3-hydroxyisobutyryl-CoA hydrolase, EC 3.1.2.4
   H2O + (S)-3-Hydroxyisobutyryl-CoA -> CoA + H+ + 3-Hydroxy-2-methylpropanoate  (cytosol)
   Genes: WP_012872270.1 or WP_083776023.1

2. 3-hydroxyisobutyrate dehydrogenase, EC 1.1.1.35
   NAD+ + 3-Hydroxy-2-methylpropanoate -> H+ + NADH + (S)-Methylmalonate semialdehyde  (cytosol)
   Genes: WP_052295408.1

3. Acetolactate synthase, EC 2.2.1.6
   H+ + 2 Pyruvate -> (S)-2-Acetolactate + CO2  (cytosol)
   Genes: WP_083776128.1 or (WP_012872038.1 and WP_012872039.1)

4. Ketol-acid reductoisomerase (2,3-dihydroxy-3-methylbutanoate), EC 1.1.1.86
   (R)-2,3-Dihydroxy-3-methylbutanoate + NADP+ <-> (S)-2-Acetolactate + H+ + NADPH  (cytosol)
   Genes: WP_012872037.1

5. Acyl CoA dehydrogenase  isobutyryl CoA, EC 1.3.99.2
   O2 + 2 Isobutyryl-CoA -> 2 H2O + 2 2-Methylprop-2-enoyl-CoA  (cytosol)
   Genes: WP_012871683.1 or WP_012873364.1

6. Dihydroxy-acid dehydratase (2,3-dihydroxy-3-methylbutanoate), EC 4.2.1.9
   (R)-2,3-Dihydroxy-3-methylbutanoate -> 3-Methyl-2-oxobutanoate + H2O  (cytosol)
   Genes: WP_012872000.1 or WP_012872913.1 or WP_012873169.1 or WP_012873343.1

7. 2-isopropylmalate synthase, EC 2.3.3.13
   3-Methyl-2-oxobutanoate + Acetyl-CoA + H2O -> 3-Carboxy-3-hydroxy-4-methylpentanoate + CoA + H+  (cytosol)
   Genes: WP_012871247.1

8. 2-isopropylmalate hydratase, EC 4.2.1.33
   2-Isopropylmaleate + H2O <-> 3-Carboxy-3-hydroxy-4-methylpentanoate  (cytosol)
   Genes: WP_012871248.1 and WP_083776136.1

9. Valine transaminase, EC 2.6.1.6
   2-Oxoglutarate + L-Valine <-> 3-Methyl-2-oxobutanoate + L-Glutamate  (cytosol)
   Genes: WP_012870795.1 or WP_012870872.1

10. Isoleucine transaminase, EC 2.6.1.42
   2-Oxoglutarate + L-Isoleucine <-> (S)-3-Methyl-2-oxopentanoate + L-Glutamate  (cytosol)
   Genes: WP_012870795.1 or WP_012870872.1

11. Leucine transaminase, EC 2.6.1.67
   2-Oxoglutarate + L-Leucine <-> 4-Methyl-2-oxopentanoate + L-Glutamate  (cytosol)
   Genes: WP_012870872.1

12. Leucine transaminase (irreversible), EC 2.6.1.67
   4-Methyl-2-oxopentanoate + L-Glutamate -> 2-Oxoglutarate + L-Leucine  (cytosol)
   Genes: WP_012870795.1 or WP_012870872.1

13. 3-isopropylmalate dehydrogenase, EC 1.1.1.85
   3-Carboxy-2-hydroxy-4-methylpentanoate + NAD+ -> 3-Carboxy-4-methyl-2-oxopentanoate + H+ + NADH  (cytosol)
   Genes: WP_012871250.1

14. 2-Oxo-4-methyl-3-carboxypentanoate decarboxylation, EC 1.1.1.85
   3-Carboxy-4-methyl-2-oxopentanoate + H+ -> 4-Methyl-2-oxopentanoate + CO2  (cytosol)
   Genes: WP_012871250.1 (can also be spontaneous)

15. 3-isopropylmalate dehydratase, EC 4.2.1.33
   3-Carboxy-2-hydroxy-4-methylpentanoate <-> 2-Isopropylmaleate + H2O  (cytosol)
   Genes: WP_012871248.1 and WP_083776136.1

16. L-threonine deaminase, EC 4.3.1.19
   L-Threonine -> 2-Oxobutanoate + Ammonium  (cytosol)
   Genes: WP_012873819.1

17. 2-aceto-2-hydroxybutanoate synthase, EC 2.2.1.6
   2-Oxobutanoate + H+ + Pyruvate -> (S)-2-Aceto-2-hydroxybutanoate + CO2  (cytosol)
   Genes: WP_012872038.1 and WP_012872039.1

18. Ketol-acid reductoisomerase (2-Acetolactate), EC 1.1.1.86
   (S)-2-Aceto-2-hydroxybutanoate + H+ + NADPH <-> (R)-2,3-Dihydroxy-3-methylpentanoate + NADP+  (cytosol)
   Genes: WP_012872037.1

19. Dihydroxy-acid dehydratase (2,3-dihydroxy-3-methylpentanoate), EC 4.2.1.9
   (R)-2,3-Dihydroxy-3-methylpentanoate -> (S)-3-Methyl-2-oxopentanoate + H2O  (cytosol)
   Genes: WP_012872000.1 or WP_012872913.1 or WP_012873169.1 or WP_012873343.1

Genes: WP_012872270.1, WP_083776023.1, WP_012872038.1, WP_012872039.1, WP_083776128.1, WP_012871683.1, WP_012873364.1, WP_012872000.1, WP_012872913.1, WP_012873169.1, WP_012873343.1, WP_052295408.1, WP_012870795.1, WP_012870872.1, WP_012871250.1, WP_012871248.1, WP_083776136.1, WP_012871247.1, WP_012872037.1, WP_012873819.1